(S)-3-hydroxy-3-methylglutaryl-CoA degradation in Eudyptes sclateri

Class: Metabolic intermediate metabolism. Proteins placed by automatic annotation (unreviewed entries).

Sub-pathway: acetoacetate from (S)-3-hydroxy-3-methylglutaryl-CoA
Step 1 of 1: hydroxymethylglutaryl-CoA lyase (EC 4.1.3.4). Genes: HMGCL (FQV14_0014970, A0A8J4J7M4), HMGCLL1 (FQV14_0004686, A0A8J4J9Q3)
  (3S)-3-hydroxy-3-methylglutaryl-CoA = acetoacetate + acetyl-CoA [RHEA:24404]
